# Predicted complex AHSP-TTLL4
Organism: Homo sapiens
Complex Portal accession: CPX-15649

Components:
- TTLL4 (Tubulin monoglutamylase TTLL4, UniProt Q14679)
- AHSP (Alpha-hemoglobin-stabilizing protein, UniProt Q9NZD4)

hu.MAP: huMAP3_01922.1
Evidence: machine learning method evidence used in automatic assertion (ECO:0008004)